Propanoate degradation in Actinotalea bogoriensis 69B4 = DSM 16987

Class: Organic acid metabolism. Proteins placed by automatic annotation (unreviewed entries).

Member: aconitate hydratase (EC 4.2.1.3). Genes: acnA (N869_00165, A0A0A0C299)
  citrate = D-threo-isocitrate [RHEA:10336]
Member: 3-isopropylmalate dehydratase (EC 4.2.1.33). Genes: leuC (N869_12485, A0A0A0C2H9)
  (2R,3S)-3-isopropylmalate = (2S)-2-isopropylmalate [RHEA:32287]
